# Phosphonate and phosphinate metabolism - Aliivibrio salmonicida
KEGG pathway vsa00440
Organism: Aliivibrio salmonicida (Prokaryotes > Bacteria > other Gammaproteobacteria > Aliivibrio)
Projected from a reference pathway through KEGG orthologs, so not all of it need apply to this organism.
Class: Metabolism > Metabolism of other amino acids

[Reactions]
  Phosphonoacetaldehyde => Acetaldehyde. Phosphonoacetaldehyde + H2O <=> Acetaldehyde + Orthophosphate (R00747, EC 3.11.1.1). Catalysed by phosphonoacetaldehyde hydrolase: VSAL_II0814.
  2-Aminoethylphosphonate => Phosphonoacetaldehyde. 2-Aminoethylphosphonate + Pyruvate <=> Phosphonoacetaldehyde + L-Alanine (R04152, EC 2.6.1.37). Catalysed by 2-aminoethylphosphonate-pyruvate transaminase: VSAL_I1817, VSAL_II0812.
  (1R)-(2-Amino-1-hydroxyethyl)phosphonate => Phosphonoacetaldehyde. (1R)-(2-Amino-1-hydroxyethyl)phosphonate <=> Phosphonoacetaldehyde + Ammonia (R13195, EC 4.3.1.33). Catalysed by (R)-1-hydroxy-2-aminoethylphosphonate ammonia-lyase: VSAL_II0813.
